Glyoxylate cycle in Gordonia bronchialis DSM 43247

Class: Carbohydrate metabolism. Proteins placed by automatic annotation (unreviewed entries).

Sub-pathway: (S)-malate from isocitrate
Step 2 of 2: malate synthase (EC 2.3.3.9). Genes: glcB (Gbro_2767, D0L8Z4)
  glyoxylate + acetyl-CoA + H2O = (S)-malate + CoA + H(+) [RHEA:18181]
